A KEGG organism pathway
Organism: Halioglobus maricola (Prokaryotes > Bacteria > other Gammaproteobacteria > Halioglobus)
Projected from a reference pathway through KEGG orthologs, so not all of it need apply to this organism.

Reactions:
  Daidzin => Daidzein. Daidzin + H2O <=> Daidzein + beta-D-Glucose (R13051, EC 3.2.1.21). Catalysed by beta-glucosidase: EY643_08850; beta-glucosidase: EY643_07135.
  Genistin => Genistein. Genistin + H2O <=> Genistein + beta-D-Glucose (R13052, EC 3.2.1.21). Catalysed by beta-glucosidase: EY643_08850; beta-glucosidase: EY643_07135.
  Isoquercitrin => Quercetin. Isoquercitrin + H2O <=> Quercetin + beta-D-Glucose (R13065, EC 3.2.1.21). Catalysed by beta-glucosidase: EY643_08850; beta-glucosidase: EY643_07135.
  Naringenin 7-O-beta-D-glucoside => Naringenin. Naringenin 7-O-beta-D-glucoside + H2O <=> Naringenin + beta-D-Glucose (R13081, EC 3.2.1.21). Catalysed by beta-glucosidase: EY643_08850; beta-glucosidase: EY643_07135.

The pathway described above: Degradation of flavonoids - Halioglobus maricola
KEGG pathway halc00946
Class: Metabolism > Biosynthesis of other secondary metabolites
